OB01G55040 targets
Oryza brachyantha, PlantRegMap

Method: promoter scan with the factor's binding motif, no further support

Genes with the motif in their promoter (837):
OB02G29940, OB02G32980, EPlOBRG00000000006, OB06G19590, OB03G14020, OB02G11810, EPlOBRG00000000202, OB10G12370, EPlOBRG00000000863, OB02G32990, OB08G18500, OB07G23640, EPlOBRG00000000671, OB0088G10020, OB09G10620, OB01G30610, OB03G13040, OB08G15300, OB10G24090, OB09G26990, OB02G12550, OB08G26280, OB11G15250, OB03G24580, OB03G33980,
OB02G32580, OB09G24740, OB08G13840, OB11G14940, OB06G22270, OB10G20710, OB02G16540, OB08G21750, OB01G16950, OB04G31890, OB01G25160, OB07G16550, OB08G26330, OB07G26650, OB12G25980, OB0049G10020, OB07G20100, OB11G18940, OB07G21630, OB03G22070, OB01G46030, OB07G32510, OB05G30460, OB11G27180, OB10G20700,
OB05G20490, OB02G42260, OB06G13140, OB04G12760, OB06G11030, OB05G14500, OB07G10130, OB02G22430, OB03G14960, OB06G30630, OB04G37190, OB05G32360, OB02G35610, EPlOBRG00000000101, OB08G12600, OB06G22200, OB09G11210, OB11G27230, OB11G27680, OB07G24650, OB02G44210, OB10G15390, OB04G12790, OB02G14440, OB04G18690,
EPlOBRG00000000995, OB06G15280, OB02G22870, OB03G37220, OB09G16150, OB05G11070, OB02G27090, OB02G42370, EPlOBRG00000000243, OB08G16710, OB10G18820, OB08G30270, OB11G25070, OB11G20800, OB11G23720, OB05G22160, OB10G25590, OB12G19810, OB08G24100, OB02G24670, OB02G28400, OB06G21030, OB08G10690, OB0322G10010, OB04G12740,
OB01G42240, OB01G46740, OB01G22150, OB06G20060, OB08G30160, OB07G11690, OB10G10370, OB08G11090, OB02G39760, OB09G10850, OB03G48590, OB09G20210, OB06G11570, OB04G13390, OB10G18840, OB04G17570, OB11G21630, OB04G35020, OB03G29370, OB01G53190, OB01G30400, EPlOBRG00000000919, OB08G10350, OB03G41910, OB01G51790,
OB06G13590, OB01G52400, OB05G20250, OB02G31450, OB10G24190, OB04G13650, OB07G12930, OB07G22170, OB11G13000, OB04G34470, OB01G53210, OB02G41040, OB09G12350, EPlOBRG00000000065, OB02G12110, EPlOBRG00000000738, OB08G17700, OB11G21900, OB01G39830, OB02G14750, OB04G32600, OB03G29100, OB08G16230, OB09G20670, OB01G35590,
OB06G22930, OB02G43160, OB01G36150, OB10G13540, OB07G11770, OB09G21430, OB06G12830, OB01G24800, OB10G11280, OB01G53990, OB06G31790, OB08G24600, OB03G30550, OB05G13640, OB06G20760, OB09G20870, OB01G13660, OB06G22160, OB04G17270, OB02G20190, OB01G49750, OB06G19760, OB12G18140, OB12G17420, OB07G29530,
OB09G18500, OB12G20880, EPlOBRG00000000405, OB11G28140, OB01G46020, OB05G29650, OB01G12510, OB07G26760, OB06G30950, EPlOBRG00000000939, OB05G34730, EPlOBRG00000001740, OB02G27780, OB11G12440, OB01G43460, OB02G31810, OB12G16120, OB02G20630, OB01G22440, OB11G15120, OB12G24520, OB09G19140, OB05G11480, OB02G27630, OB10G24790,
OB04G37660, OB08G12320, OB03G26800, OB04G15330, OB06G16530, OB08G10720, OB04G34840, OB06G14820, OB03G15930, OB06G19290, OB03G10820, OB04G37210, OB01G54640, OB01G44090, OB07G30840, OB11G19060, OB08G23190, OB02G22840, OB0037G10300, OB04G19710, OB01G18130, OB07G27850, OB02G45450, OB03G35860, OB06G21710,
OB10G13010, OB10G13670, OB10G17430, OB05G27090, OB02G10940, OB01G24760, OB07G14040, OB0045G10010, OB06G15660, OB03G42990, OB07G22320, OB11G11080, OB01G47090, OB04G11120, OB07G17690, OB03G45510, OB03G47390, OB06G24410, OB12G25380, OB10G26940, EPlOBRG00000001559, EPlOBRG00000000263, OB01G50240, OB05G12190, OB01G20000,
OB04G36110, OB07G17570, OB03G20700, EPlOBRG00000000317, OB03G29810, OB04G33100, OB05G25190, OB02G42310, OB02G33200, OB10G13330, OB05G10560, OB01G25830, OB03G39750, OB05G26180, OB06G32070, OB02G12270, OB10G14220, OB06G11490, OB06G32600, OB12G25220, OB03G33500, OB03G10440, OB01G11880, OB12G10350, OB11G15090,
OB12G18900, OB05G14090, OB08G17930, OB12G17800, OB03G10370, OB06G29080, OB11G19640, OB01G50530, OB12G11400, OB04G24860, OB02G34020, OB02G22500, OB09G16460, OB03G43100, OB10G11530, OB05G14280, OB01G27950, OB11G20160, OB12G17640, OB03G21870, OB10G13780, OB12G26190, OB11G25130, OB08G14410, OB0090G10030,
OB10G19600, OB09G26680, OB10G17220, OB12G21710, OB09G11090, OB02G32480, OB10G11400, OB08G17330, OB03G25890, OB01G52280, OB02G31060, OB01G18470, OB12G26500, OB12G10860, MLO, OB01G14390, OB0047G10150, EPlOBRG00000001377, OB01G50620, OB02G14380, OB04G20980, OB12G15920, OB10G14040, OB09G20520, OB06G23070,
OB05G10540, OB02G18900, OB05G33470, OB08G10210, OB07G20770, OB03G11840, OB08G12380, OB0160G10010, OB11G14670, OB01G49760, OB10G24500, OB08G16720, OB05G15440, OB07G20490, OB12G16480, OB02G44280, OB11G16160, OB01G11580, OB02G28980, OB06G25790, OB05G10680, OB02G10170, OB04G24320, OB12G15650, EPlOBRG00000001133,
OB07G20050, OB03G38080, OB05G21680, OB10G26020, OB06G31680, OB12G15210, OB07G26530, OB11G27000, OB02G26750, OB04G31170, OB02G18950, OB0171G10010, OB02G22400, OB11G12870, OB01G26480, OB05G32590, OB11G24880, OB01G47850, OB05G10790, OB11G17880, OB02G10190, OB07G18810, OB08G30750, OB01G29560, OB01G36520,
OB12G16700, OB06G35420, OB05G19400, OB12G15060, OB08G23650, OB06G20100, OB04G11390, OB12G22230, OB04G31510, OB01G13600, OB03G18100, OB04G12730, EPlOBRG00000000878, OB09G15140, OB02G14120, OB01G25930, OB08G18080, OB12G22060, OB03G12360, OB11G14910, OB03G24990, OB06G12800, OB05G23900, OB08G11970, OB10G20810,
OB05G26860, OB01G33750, OB0149G10010, OB12G20860, OB02G20750, EPlOBRG00000001721, OB02G17500, OB06G11250, OB05G10370, OB10G12980, OB0093G10030, OB08G19990, OB07G29840, OB05G20770, OB07G26830, OB01G47700, OB08G15610, OB04G15260, OB08G19670, OB04G10920, OB09G13460, OB04G16720, OB02G39080, OB03G24450, EPlOBRG00000000430,
OB05G30290, OB05G30770, EPlOBRG00000001932, OB06G26790, OB02G42880, OB04G11680, OB01G49720, EPlOBRG00000001892, OB03G43920, OB05G27540, OB01G53960, OB07G17390, OB05G28400, OB12G22070, OB05G13810, OB09G11290, OB04G31180, OB01G32260, OB09G12240, OB01G28720, OB12G14300, OB12G26490, OB04G10780, OB01G18700, OB02G41910,
OB02G27820, OB12G21860, OB06G21090, OB06G28280, OB05G19710, OB11G22960, OB06G21850, OB11G16450, OB06G12110, OB11G19980, OB07G24750, OB05G20520, OB12G11780, OB01G50100, OB12G18940, EPlOBRG00000001673, OB09G11560, OB01G52240, OB06G34100, OB05G34630, OB04G24450, EPlOBRG00000001018, OB01G48930, OB11G23960, OB05G32320,
OB01G18910, OB01G23610, OB04G12970, OB0246G10010, EPlOBRG00000000548, OB03G21880, OB01G50510, OB04G17210, OB02G15300, OB08G12630, OB02G24630, OB07G11530, OB05G28680, OB06G19510, OB01G10920, OB01G25400, OB03G33800, OB01G21480, OB10G25040, OB08G23280, OB06G17990, OB01G52470, OB06G12170, OB01G25360, OB02G28990,
OB07G23090, OB12G24120, OB02G24120, OB08G26780, OB01G47710, OB02G17510, OB11G15310, OB06G23560, OB12G23720, OB08G14280, OB03G18740, OB06G20450, OB09G22080, OB04G22940, OB01G31170, EPlOBRG00000001176, OB11G22250, OB05G21120, OB06G25710, OB07G16720, OB04G16650, OB12G10760, OB12G22720, OB11G16350, OB11G27870,
OB07G15870, OB02G20660, OB06G17830, OB05G16790, OB01G22110, OB02G10540, OB11G15010, OB06G15630, OB06G36030, OB06G29320, OB05G25460, OB07G15500, OB03G23930, OB02G16990, OB04G35540, OB10G22600, OB12G18100, OB07G17270, OB06G29550, OB01G32670, OB03G43740, OB05G32930, OB10G12210, OB02G42460, OB07G26940,
OB02G12560, OB02G41500, OB05G31120, OB08G29210, OB07G11280, OB01G42990, OB11G16670, OB06G12130, OB06G24720, OB12G21160, OB11G20540, OB03G18060, OB04G17870, OB12G21540, OB06G14540, OB03G15230, EPlOBRG00000000005, OB01G39660, OB02G36960, OB01G37450, OB08G11170, OB05G14230, OB11G15000, OB07G10380, OB10G10880,
EPlOBRG00000001990, OB12G25310, OB10G11840, OB06G28730, OB09G25540, OB02G15650, OB04G17130, OB01G34100, OB0157G10010, EPlOBRG00000001362, OB06G26350, OB07G27510, OB01G24940, OB01G51050, OB06G10760, OB03G10180, OB03G31560, OB03G39760, OB06G24850, OB10G18990, OB03G34200, OB04G13660, OB04G18220, OB0209G10020, EPlOBRG00000001938,
OB0037G10120, OB06G30850, OB03G33680, OB01G34090, OB02G43460, OB03G10320, OB09G13500, OB12G17500, OB06G30790, OB06G35390, OB06G34690, OB12G24330, OB06G32690, EPlOBRG00000000984, OB08G11120, OB01G40890, OB02G25130, OB08G30070, OB03G17050, OB12G10470, OB10G17960, OB04G32310, OB04G35140, OB05G23600, OB01G26570,
OB02G15940, OB03G22080, OB11G16060, OB11G21320, OB06G21500, OB04G21910, OB02G19000, OB06G19280, OB02G27010, OB07G18300, OB11G24060, OB01G25920, OB04G21030, OB01G48070, OB05G12930, OB03G48290, OB11G16660, OB03G26860, OB08G29580, OB06G31830, OB01G19060, OB06G18730, OB05G12030, OB06G34190, OB04G15640,
OB11G25810, OB06G33620, OB08G19830, OB02G21800, OB09G20540, OB06G20220, OB11G22670, OB07G31740, OB04G26830, EPlOBRG00000001949, OB11G17220, OB04G37270, OB11G10020, OB06G13950, OB06G11230, OB03G22540, OB08G12800, EPlOBRG00000001597, OB01G11330, OB11G19320, OB12G21600, OB11G10490, OB11G15550, EPlOBRG00000000258, OB03G15590,
OB05G35220, OB02G10440, OB04G11370, OB06G35970, OB02G17060, OB0042G10040, OB04G12860, OB08G20620, OB03G14570, OB03G47520, OB09G11900, OB06G33920, OB03G39430, OB09G11350, EPlOBRG00000000851, OB01G36950, OB06G16600, OB05G19150, OB03G32340, OB03G44430, OB05G32220, OB03G18010, OB01G42150, OB08G12960, EPlOBRG00000000632,
OB06G15250, OB01G23740, OB12G23480, OB11G16390, OB02G42380, OB07G15890, OB08G16100, OB03G48300, OB11G14010, OB01G13050, OB08G19210, OB03G48020, OB08G14870, OB05G13950, OB03G28840, OB08G11270, OB02G38970, OB04G14100, OB10G21080, OB01G42770, OB0083G10050, OB08G18830, EPlOBRG00000001942, OB04G27780, OB09G27220,
OB01G52900, OB05G21270, OB08G20090, OB03G29790, OB10G25150, OB05G29470, OB08G19130, OB03G29850, OB01G50640, EPlOBRG00000001023, OB11G21330, EPlOBRG00000001137, OB03G27850, OB07G15250, OB06G15180, OB11G11010, OB02G11260, OB0136G10020, OB02G23590, OB11G25010, EPlOBRG00000000589, OB03G15030, OB12G24270, OB12G11240, OB06G27720,
OB04G15340, OB05G14790, OB01G16870, OB01G31420, OB01G52270, OB10G21730, OB05G11140, OB06G15190, OB10G16030, OB07G14400, OB10G18680, OB02G12970, OB07G30480, OB07G32300, OB06G18200, OB01G39670, OB01G15700, OB09G10250, OB03G43670, OB05G15520, OB03G40270, OB01G53250, OB06G36010, OB01G46210, OB01G13820,
OB04G25580, OB02G15330, OB07G12250, OB08G17230, OB01G13650, OB04G23550, OB11G18770, OB08G25610, OB08G30440, OB11G16150, OB01G52820, OB09G27080, OB01G23110, OB05G34940, OB04G31260, OB05G15800, OB01G25700, OB10G18190, OB11G17590, OB05G24920, OB04G24460, OB04G34560, OB07G13650, EPlOBRG00000001115, OB06G18740,
OB09G20590, OB10G10480, OB09G23720, OB01G31470, OB07G12350, OB09G10280, OB01G17430, OB07G20610, OB02G20530, EPlOBRG00000001950, OB01G51180, OB12G22450, OB02G22090, OB07G26410, OB0272G10010, OB05G14630, OB02G24230, OB12G10190, OB12G23420, OB06G25780, OB12G13280, OB07G32650, OB01G51610, OB06G25630, OB11G20930,
OB07G15450, OB06G24430, OB03G12750, OB07G18660, OB09G26980, OB01G11610, OB08G13420, OB06G23890, OB08G26740, OB06G34010, OB07G23650, OB01G34830
